Protoheme biosynthesis in Thiohalorhabdus denitrificans

Class: Porphyrin-containing compound metabolism. Proteins placed by automatic annotation (unreviewed entries).

Sub-pathway: protoheme from protoporphyrin-IX
Step 1 of 1: protoporphyrin ferrochelatase (EC 4.98.1.1); coproporphyrin ferrochelatase (EC 4.99.1.9). Genes: hemH (SAMN05661077_0769, A0A0P9EBQ0)
  heme b + 2 H(+) = protoporphyrin IX + Fe(2+) [RHEA:22584]
  Fe-coproporphyrin III + 2 H(+) = coproporphyrin III + Fe(2+) [RHEA:49572]

Not placed at a step:
Other members. Genes: SAMN05661077_0366 (A0A0P9E9R1)
